Glycolysis / Gluconeogenesis - Mucilaginibacter empetricola
KEGG pathway memp00010
Organism: Mucilaginibacter empetricola (Prokaryotes > Bacteria > Bacteroidota > Mucilaginibacter)
The steps and any description are KEGG's general ones. This genome's genes are matched to them by orthology.
Only part of this genome's gene assignments is listed here.
Class: Metabolism > Carbohydrate metabolism

Reactions:
- Enzyme N6-(dihydrolipoyl)lysine <=> Enzyme N6-(lipoyl)lysine. Enzyme N6-(dihydrolipoyl)lysine + NAD+ <=> Enzyme N6-(lipoyl)lysine + NADH + H+ (R07618, EC 1.8.1.4). Catalysed by dihydrolipoyl dehydrogenase: lpdA (HDF24_08265), lpdA (HDF24_20535).
- Acetate => Acetyl-CoA. ATP + Acetate + CoA <=> AMP + Diphosphate + Acetyl-CoA (R00235, EC 6.2.1.1). Catalysed by acetyl-CoA synthetase: acs (HDF24_05755).
